Pentose and glucuronate interconversions - Actinoplanes sichuanensis
KEGG pathway asic00040
Organism: Actinoplanes sichuanensis (Prokaryotes > Bacteria > Actinomycetota > Actinoplanes)
Projected from a reference pathway through KEGG orthologs, so not all of it need apply to this organism.
Class: Metabolism > Carbohydrate metabolism

## Glucuronate degradation, glucuronate => pyruvate + glyceraldehyde-3P (module M00061, complete in this genome)
Step 1: D-Glucuronate <=> D-Fructuronate (R01482, EC 5.3.1.12). Catalysed by glucuronate isomerase: uxaC (Q0Z83_004110).
Step 2: D-Fructuronate <=> D-Mannonate. D-Mannonate + NAD+ <=> D-Fructuronate + NADH + H+ (R02454, EC 1.1.1.57). Catalysed by fructuronate reductase: Q0Z83_004120.
Step 3: D-Mannonate <=> 2-Dehydro-3-deoxy-D-gluconate. D-Mannonate <=> 2-Dehydro-3-deoxy-D-gluconate + H2O (R05606, EC 4.2.1.8). Catalysed by mannonate dehydratase: Q0Z83_011480.
Step 4: 2-Dehydro-3-deoxy-D-gluconate <=> 2-Dehydro-3-deoxy-6-phospho-D-gluconate. ATP + 2-Dehydro-3-deoxy-D-gluconate <=> ADP + 2-Dehydro-3-deoxy-6-phospho-D-gluconate (R01541, EC 2.7.1.45). Catalysed by 2-dehydro-3-deoxygluconokinase: Q0Z83_026200, Q0Z83_045610, Q0Z83_104280.
Step 5: 2-Dehydro-3-deoxy-6-phospho-D-gluconate <=> Pyruvate + D-Glyceraldehyde 3-phosphate. 2-Dehydro-3-deoxy-6-phospho-D-gluconate <=> D-Glyceraldehyde 3-phosphate + Pyruvate (R05605, EC 4.1.2.14). Catalysed by 2-dehydro-3-deoxyphosphogluconate aldolase / (4S)-4-hydroxy-2-oxoglutarate aldolase: Q0Z83_026190, Q0Z83_045620, Q0Z83_104270.

## Further reactions
UDP-glucose <=> UDP-glucuronate. UDP-glucose + H2O + 2 NAD+ <=> UDP-glucuronate + 2 NADH + 2 H+ (R00286, EC 1.1.1.22). Catalysed by UDPglucose 6-dehydrogenase: Q0Z83_057380.
Xylitol <=> D-Xylulose. Xylitol + NAD+ <=> D-Xylulose + NADH + H+ (R01896, EC 1.1.1.14). Catalysed by L-iditol 2-dehydrogenase: Q0Z83_108880.
D-Xylulose <=> D-Xylulose 5-phosphate. ATP + D-Xylulose <=> ADP + D-Xylulose 5-phosphate (R01639, EC 2.7.1.17). Catalysed by xylulokinase: Q0Z83_012310, xylB (Q0Z83_077550).
Pectin => Pectate. Pectin + n H2O <=> n Methanol + Pectate (R02362, EC 3.1.1.11). Catalysed by pectinesterase: Q0Z83_021120, Q0Z83_030040, Q0Z83_030100, Q0Z83_030110, Q0Z83_055050, Q0Z83_060980, Q0Z83_065820, Q0Z83_077530, Q0Z83_077540.
D-Glucose 1-phosphate => UDP-glucose. UTP + D-Glucose 1-phosphate <=> Diphosphate + UDP-glucose (R00289, EC 2.7.7.9). Catalysed by UTP--glucose-1-phosphate uridylyltransferase: galU (Q0Z83_094580).
D-Galacturonate <=> D-Tagaturonate (R01983, EC 5.3.1.12). Catalysed by glucuronate isomerase: uxaC.
D-Tagaturonate => D-Altronate. D-Altronate + NAD+ <=> D-Tagaturonate + NADH + H+ (R02555, EC 1.1.1.58). Catalysed by tagaturonate reductase: Q0Z83_046570.
L-Xylulose <=> L-Xylulose 1-phosphate. ATP + L-Xylulose <=> ADP + L-Xylulose 1-phosphate (R01902, EC 2.7.1.5). Catalysed by rhamnulokinase: Q0Z83_062130.
L-Xylulose <=> L-Lyxose (R01906, EC 5.3.1.-). Catalysed by L-rhamnose isomerase / sugar isomerase: rhaI (Q0Z83_058630).
2-Dehydro-3-deoxy-D-xylonate => 2,5-Dioxopentanoate. 2-Dehydro-3-deoxy-D-xylonate <=> 2,5-Dioxopentanoate + H2O (R09186, EC 4.2.1.141). Catalysed by 2-dehydro-3-deoxy-D-arabinonate dehydratase: Q0Z83_000800.
2,5-Dioxopentanoate => 2-Oxoglutarate. 2,5-Dioxopentanoate + NADP+ + H2O <=> 2-Oxoglutarate + NADPH + H+ (R00264, EC 1.2.1.26). Catalysed by 2,5-dioxopentanoate dehydrogenase: Q0Z83_006350.
D-Xylose <=> D-Xylulose (R01432, EC 5.3.1.5). Catalysed by xylose isomerase: xylA (Q0Z83_077560).
Xylitol => D-Xylose. Xylitol + Oxygen <=> D-Xylose + Hydrogen peroxide (R07152, EC 1.1.3.41). Catalysed by alditol oxidase: aldO (Q0Z83_077860).
Pectate => 4-(4-Deoxy-alpha-D-gluc-4-enuronosyl)-D-galacturonate. Pectate <=> 4-(4-Deoxy-alpha-D-gluc-4-enuronosyl)-D-galacturonate + Pectate (R02361, EC 4.2.2.2). Catalysed by pectate lyase: Q0Z83_030040, Q0Z83_030110, Q0Z83_077530, Q0Z83_090460, Q0Z83_004140, Q0Z83_017000, pelA (Q0Z83_017010), Q0Z83_017560, Q0Z83_018360; pectate lyase: Q0Z83_086150, Q0Z83_104340, Q0Z83_023450, Q0Z83_050580, Q0Z83_066160.
5-Dehydro-4-deoxy-D-glucuronate <=> (4S)-4,6-Dihydroxy-2,5-dioxohexanoate (R04383, EC 5.3.1.17). Catalysed by 4-deoxy-L-threo-5-hexosulose-uronate ketol-isomerase: kduI (Q0Z83_045690).
2-Dehydro-3-deoxy-D-gluconate <=> (4S)-4,6-Dihydroxy-2,5-dioxohexanoate. 2-Dehydro-3-deoxy-D-gluconate + NAD+ <=> (4S)-4,6-Dihydroxy-2,5-dioxohexanoate + NADH + H+ (R01542, EC 1.1.1.127). Catalysed by 2-dehydro-3-deoxy-D-gluconate 5-dehydrogenase: Q0Z83_045680, kduD (Q0Z83_051820).
D-Ribulose 5-phosphate <=> D-Xylulose 5-phosphate (R01529, EC 5.1.3.1). Catalysed by ribulose-phosphate 3-epimerase: rpe (Q0Z83_107950).
L-Arabinose <=> L-Ribulose (R01761, EC 5.3.1.4). Catalysed by L-arabinose isomerase: araA_1 (Q0Z83_003340), araA_2 (Q0Z83_007130).
L-Ribulose 5-phosphate <=> D-Xylulose 5-phosphate (R05850, EC 5.1.3.4). Catalysed by L-ribulose-5-phosphate 4-epimerase: Q0Z83_003270.

## Modules complete in this genome
Glucuronate degradation, glucuronate => pyruvate + glyceraldehyde-3P (M00061)
